CDP-diacylglycerol biosynthesis in Sulfurospirillum deleyianum DSM 6946

Class: Phospholipid metabolism. Proteins placed by automatic annotation (unreviewed entries).

Sub-pathway: CDP-diacylglycerol from sn-glycerol 3-phosphate
Step 2 of 3: 1-acylglycerol-3-phosphate O-acyltransferase (EC 2.3.1.51). Genes: Sdel_1406 (D1B2V4)
  a 1-acyl-sn-glycero-3-phosphate + an acyl-CoA = a 1,2-diacyl-sn-glycero-3-phosphate + CoA [RHEA:19709]
Step 3 of 3: phosphatidate cytidylyltransferase (EC 2.7.7.41). Genes: Sdel_2250 (D1B592)
  a 1,2-diacyl-sn-glycero-3-phosphate + CTP + H(+) = a CDP-1,2-diacyl-sn-glycerol + diphosphate [RHEA:16229]
